IMP biosynthesis via de novo pathway in Coprobacter fastidiosus NSB1 = JCM 33896

Class: Purine metabolism. Proteins placed by automatic annotation (unreviewed entries).

Sub-pathway: IMP from 5-formamido-1-(5-phospho-D-ribosyl)imidazole-4-carboxamide
Step 1 of 1: IMP cyclohydrolase (EC 3.5.4.10); phosphoribosylaminoimidazolecarboxamide formyltransferase (EC 2.1.2.3). Genes: purH (BC742_2139, A0A495VSG8)
  IMP + H2O = 5-formamido-1-(5-phospho-D-ribosyl)imidazole-4-carboxamide [RHEA:18445]
  (6R)-10-formyltetrahydrofolate + 5-amino-1-(5-phospho-beta-D-ribosyl)imidazole-4-carboxamide = 5-formamido-1-(5-phospho-D-ribosyl)imidazole-4-carboxamide + (6S)-5,6,7,8-tetrahydrofolate [RHEA:22192]

Sub-pathway: N(1)-(5-phospho-D-ribosyl)glycinamide from 5-phospho-alpha-D-ribose 1-diphosphate
Step 1 of 2: amidophosphoribosyltransferase (EC 2.4.2.14). Genes: BC742_0266 (A0A495WJD0)
  5-phospho-beta-D-ribosylamine + L-glutamate + diphosphate = 5-phospho-alpha-D-ribose 1-diphosphate + L-glutamine + H2O [RHEA:14905]
Step 2 of 2: phosphoribosylamine--glycine ligase (EC 6.3.4.13). Genes: purD (BC742_1150, A0A495WE54)
  5-phospho-beta-D-ribosylamine + glycine + ATP = N(1)-(5-phospho-beta-D-ribosyl)glycinamide + ADP + phosphate + H(+) [RHEA:17453]

Sub-pathway: N(2)-formyl-N(1)-(5-phospho-D-ribosyl)glycinamide from N(1)-(5-phospho-D-ribosyl)glycinamide (10-formyl THF route)
Step 1 of 1: phosphoribosylglycinamide formyltransferase 1 (EC 2.1.2.2). Genes: purN (BC742_1086, A0A495WCL0)
  N(1)-(5-phospho-beta-D-ribosyl)glycinamide + (6R)-10-formyltetrahydrofolate = N(2)-formyl-N(1)-(5-phospho-beta-D-ribosyl)glycinamide + (6S)-5,6,7,8-tetrahydrofolate + H(+) [RHEA:15053]

Sub-pathway: N(2)-formyl-N(1)-(5-phospho-D-ribosyl)glycinamide from N(1)-(5-phospho-D-ribosyl)glycinamide (formate route)
Step 1 of 1: phosphoribosylglycinamide formyltransferase 2 (EC 6.3.1.21). Genes: purT (BC742_2740, A0A495VIW3)
  N(1)-(5-phospho-beta-D-ribosyl)glycinamide + formate + ATP = N(2)-formyl-N(1)-(5-phospho-beta-D-ribosyl)glycinamide + ADP + phosphate + H(+) [RHEA:24829]

Sub-pathway: 5-amino-1-(5-phospho-D-ribosyl)imidazole from N(2)-formyl-N(1)-(5-phospho-D-ribosyl)glycinamide
Step 1 of 2: phosphoribosylformylglycinamidine synthase (EC 6.3.5.3). Genes: purL (BC742_0267, A0A495WKI7)
  N(2)-formyl-N(1)-(5-phospho-beta-D-ribosyl)glycinamide + L-glutamine + ATP + H2O = 2-formamido-N(1)-(5-O-phospho-beta-D-ribosyl)acetamidine + L-glutamate + ADP + phosphate + H(+) [RHEA:17129]
Step 2 of 2: phosphoribosylformylglycinamidine cyclo-ligase (EC 6.3.3.1). Genes: BC742_2166 (A0A495VMZ8)
  2-formamido-N(1)-(5-O-phospho-beta-D-ribosyl)acetamidine + ATP = 5-amino-1-(5-phospho-beta-D-ribosyl)imidazole + ADP + phosphate + H(+) [RHEA:23032]

Sub-pathway: 5-amino-1-(5-phospho-D-ribosyl)imidazole-4-carboxylate from 5-amino-1-(5-phospho-D-ribosyl)imidazole (N5-CAIR route)
Step 2 of 2: 5-(carboxyamino)imidazole ribonucleotide mutase (EC 5.4.99.18). Genes: purE (BC742_1376, A0A495WAY4)
  5-carboxyamino-1-(5-phospho-D-ribosyl)imidazole + H(+) = 5-amino-1-(5-phospho-D-ribosyl)imidazole-4-carboxylate [RHEA:13193]

Sub-pathway: 5-amino-1-(5-phospho-D-ribosyl)imidazole-4-carboxamide from 5-amino-1-(5-phospho-D-ribosyl)imidazole-4-carboxylate
Step 1 of 2: phosphoribosylaminoimidazolesuccinocarboxamide synthase (EC 6.3.2.6). Genes: purC (BC742_0787, A0A495WFF5)
  5-amino-1-(5-phospho-D-ribosyl)imidazole-4-carboxylate + L-aspartate + ATP = (2S)-2-[5-amino-1-(5-phospho-beta-D-ribosyl)imidazole-4-carboxamido]succinate + ADP + phosphate + 2 H(+) [RHEA:22628]
Step 2 of 2: adenylosuccinate lyase (EC 4.3.2.2). Genes: BC742_2390 (A0A495VN17)
  (2S)-2-[5-amino-1-(5-phospho-beta-D-ribosyl)imidazole-4-carboxamido]succinate = 5-amino-1-(5-phospho-beta-D-ribosyl)imidazole-4-carboxamide + fumarate [RHEA:23920]
  N(6)-(1,2-dicarboxyethyl)-AMP = fumarate + AMP [RHEA:16853]

Sub-pathway: formate from 10-formyl-5,6,7,8-tetrahydrofolate
Step 1 of 1: formyltetrahydrofolate deformylase (EC 3.5.1.10). Genes: purU (BC742_0350, A0A495WJ54)
  (6R)-10-formyltetrahydrofolate + H2O = (6S)-5,6,7,8-tetrahydrofolate + formate + H(+) [RHEA:19833]
